# Caprolactam degradation - Mycolicibacterium litorale
KEGG pathway mll00930
Organism: Mycolicibacterium litorale (Prokaryotes > Bacteria > Actinomycetota > Mycolicibacterium)
Projected from a reference pathway through KEGG orthologs, so not all of it need apply to this organism.
Only part of this genome's gene assignments is listed here.
Class: Metabolism > Xenobiotics biodegradation and metabolism

Reactions:
  5-Carboxy-2-pentenoyl-CoA => (3S)-3-Hydroxyadipyl-CoA. 5-Carboxy-2-pentenoyl-CoA + H2O <=> (3S)-3-Hydroxyadipyl-CoA (R06942, EC 4.2.1.17). Catalysed by enoyl-CoA hydratase: B1R94_06190, B1R94_08755, B1R94_15790, B1R94_19115; 3-hydroxyacyl-CoA dehydrogenase / enoyl-CoA hydratase / 3-hydroxybutyryl-CoA epimerase: B1R94_24065.
  (3S)-3-Hydroxyadipyl-CoA => 3-Oxoadipyl-CoA. (3S)-3-Hydroxyadipyl-CoA + NAD+ <=> 3-Oxoadipyl-CoA + NADH + H+ (R06941, EC 1.1.1.35). Catalysed by 3-hydroxyacyl-CoA dehydrogenase / enoyl-CoA hydratase / 3-hydroxybutyryl-CoA epimerase: B1R94_24065.
  Cyclohexane => Cyclohexanol. Cyclohexane + Oxygen + NADH + H+ <=> Cyclohexanol + NAD+ + H2O (R06945, EC 1.14.15.3). Catalysed by alkane 1-monooxygenase: B1R94_21250.
